Organism: Oryza sativa ssp. japonica
Source: MapMan bin assignment (PLAZA 5.0)

Genes assigned to this bin (1):
- LOC4329009 (NADPH:adrenodoxin oxidoreductase, mitochondrial)

MapMan bin: Coenzyme metabolism > iron-sulfur cluster assembly machinery > mitochondrial ISC system > assembly phase > adrenodoxin oxidoreductase
Identifier: 7.11.2.1.6
Parent bin: Coenzyme metabolism > iron-sulfur cluster assembly machinery > mitochondrial ISC system > assembly phase
